One subsystem of Flavobacterium_frigidarium_A3_bc50_testmultiplegenomes (TheMEMOLab/SalmonMicrobialGenomeAtlas_SMGA), a genome-scale metabolic model of Flavobacterium frigidarium: 7 reactions and 11 genes.

1. 2-iminoacetate synthase
   S-Adenosyl-L-methionine + NADPH + L-tyrosine <=> 5-Deoxyadenosine + H+ + Iminoglycine + L-methionine + NADP+ + p-Cresol  (cytosol)
   Genes: Flavobacterium_frigidarium_A3_bc50__testmultiplegenomes.RAST.CDS.3084

2. Fumarylacetoacetase, EC 3.7.1.2
   4-fumarylacetoacetate(2-) + H2O => Acetoacetate + Fumarate + H+  (cytosol)
   Genes: Flavobacterium_frigidarium_A3_bc50__testmultiplegenomes.RAST.CDS.1452 or Flavobacterium_frigidarium_A3_bc50__testmultiplegenomes.RAST.CDS.2591

3. prephenate dehydrogenase, EC 1.3.1.12
   NAD+ + Prephenate => 3-(4-hydroxyphenyl)pyruvate + CO2 + NADH  (cytosol)
   Genes: Flavobacterium_frigidarium_A3_bc50__testmultiplegenomes.RAST.CDS.632 or Flavobacterium_frigidarium_A3_bc50__testmultiplegenomes.RAST.CDS.641

4. 4-Hydroxyphenylpyruvate:Oxygen Oxidoreductase, EC 1.13.11.27
   3-(4-hydroxyphenyl)pyruvate + O2 => CO2 + homogentisate  (cytosol)
   Genes: Flavobacterium_frigidarium_A3_bc50__testmultiplegenomes.RAST.CDS.5

5. Homogentisate:Oxygen 1, 2-Oxidoreductase (Decyclizing), EC 1.13.11.5
   homogentisate + O2 => 4-maleylacetoacetate + H+  (cytosol)
   Genes: Flavobacterium_frigidarium_A3_bc50__testmultiplegenomes.RAST.CDS.6

6. Tyrosine Transaminase, EC 2.6.1.1, 2.6.1.5, 2.6.1.57
   2-Oxoglutarate + L-tyrosine <=> 3-(4-hydroxyphenyl)pyruvate + L-glutamate  (cytosol)
   Genes: Flavobacterium_frigidarium_A3_bc50__testmultiplegenomes.RAST.CDS.631 or Flavobacterium_frigidarium_A3_bc50__testmultiplegenomes.RAST.CDS.631 or (Flavobacterium_frigidarium_A3_bc50__testmultiplegenomes.RAST.CDS.2945 or Flavobacterium_frigidarium_A3_bc50__testmultiplegenomes.RAST.CDS.2756 or Flavobacterium_frigidarium_A3_bc50__testmultiplegenomes.RAST.CDS.631) or Flavobacterium_frigidarium_A3_bc50__testmultiplegenomes.RAST.CDS.1800

7. PrephenateNADP+ oxidoreductase(decarboxylating), EC 1.3.1.13
   NADP+ + Prephenate => 3-(4-hydroxyphenyl)pyruvate + CO2 + NADPH  (cytosol)
   Genes: Flavobacterium_frigidarium_A3_bc50__testmultiplegenomes.RAST.CDS.632

Genes: Flavobacterium_frigidarium_A3_bc50__testmultiplegenomes.RAST.CDS.3084, Flavobacterium_frigidarium_A3_bc50__testmultiplegenomes.RAST.CDS.5, Flavobacterium_frigidarium_A3_bc50__testmultiplegenomes.RAST.CDS.1452, Flavobacterium_frigidarium_A3_bc50__testmultiplegenomes.RAST.CDS.2591, Flavobacterium_frigidarium_A3_bc50__testmultiplegenomes.RAST.CDS.6, Flavobacterium_frigidarium_A3_bc50__testmultiplegenomes.RAST.CDS.632, Flavobacterium_frigidarium_A3_bc50__testmultiplegenomes.RAST.CDS.641, Flavobacterium_frigidarium_A3_bc50__testmultiplegenomes.RAST.CDS.631, Flavobacterium_frigidarium_A3_bc50__testmultiplegenomes.RAST.CDS.2945, Flavobacterium_frigidarium_A3_bc50__testmultiplegenomes.RAST.CDS.2756, Flavobacterium_frigidarium_A3_bc50__testmultiplegenomes.RAST.CDS.1800

Subsystem: Tyrosine metabolism